# Ribosome biogenesis in eukaryotes - Candidatus Nanopelagicus hibericus
KEGG pathway nhi03008
Organism: Candidatus Nanopelagicus hibericus (Prokaryotes > Bacteria > Actinomycetota > Nanopelagicus)
The steps and any description are KEGG's general ones. This genome's genes are matched to them by orthology.
Only part of this genome's gene assignments is listed here.
Class: Genetic Information Processing > Translation

Genes:
B1s21160_03935: ribonuclease III [K03685; EC 3.1.26.3]
B1s21160_04655: oligoribonuclease [K13288; EC 3.1.-.-]
